Protein lipoylation via exogenous pathway in Alligator sinensis

Class: Protein modification. Proteins placed by automatic annotation (unreviewed entries).

Sub-pathway: protein N(6)-(lipoyl)lysine from lipoate
Step 2 of 2: lipoyl amidotransferase (EC 2.3.1.200). Genes: LIPT1 (A0A1U7S8W3)
  N(6)-[(R)-lipoyl]-L-lysyl-[glycine-cleavage complex H protein] + L-lysyl-[lipoyl-carrier protein] = L-lysyl-[glycine-cleavage complex H protein] + N(6)-[(R)-lipoyl]-L-lysyl-[lipoyl-carrier protein] [RHEA:16413]
  (R)-lipoyl-5'-AMP + L-lysyl-[lipoyl-carrier protein] = N(6)-[(R)-lipoyl]-L-lysyl-[lipoyl-carrier protein] + AMP + 2 H(+) [RHEA:20473]
